Chromatin organisation > post-translational histone modification > histone acetylation > NuA4 histone acetyltransferase complex > Piccolo module > methylation reader component ING1
Glycine max, MapMan bin assignment (MapMan store resource 533)

Identifier: 12.3.2.1.1.4
Parent bin: Chromatin organisation > post-translational histone modification > histone acetylation > NuA4 histone acetyltransferase complex > Piccolo module

Genes assigned to this bin (3):
- LOC100811464 (PHD finger protein ING1)
- LOC100787916 (inhibitor of growth protein 4-like)
- LOC100787706 (PHD finger protein ING1)
